Organism: Caballeronia mineralivorans PML1(12). Proteins placed by automatic annotation (unreviewed entries).

Sub-pathway: pyridoxine 5'-phosphate from D-erythrose 4-phosphate
Step 3 of 5: phosphoserine transaminase (EC 2.6.1.52). Genes: serC (EOS_01605, A0A0J1D5J4)
  4-(phosphooxy)-L-threonine + 2-oxoglutarate = (R)-3-hydroxy-2-oxo-4-phosphooxybutanoate + L-glutamate [RHEA:16573]
  O-phospho-L-serine + 2-oxoglutarate = 3-phosphooxypyruvate + L-glutamate [RHEA:14329]
Step 4 of 5: 4-hydroxythreonine-4-phosphate dehydrogenase (EC 1.1.1.262). Genes: pdxA (EOS_29745, A0A0J1CP80)
  4-(phosphooxy)-L-threonine + NAD(+) = 3-amino-2-oxopropyl phosphate + CO2 + NADH [RHEA:32275]
Step 5 of 5: pyridoxine 5'-phosphate synthase (EC 2.6.99.2). Genes: pdxJ (EOS_01080, A0A0J1D5T5)
  3-amino-2-oxopropyl phosphate + 1-deoxy-D-xylulose 5-phosphate = pyridoxine 5'-phosphate + phosphate + 2 H2O + H(+) [RHEA:15265]

Pathway: pyridoxine 5'-phosphate biosynthesis (cofactor biosynthesis) in Caballeronia mineralivorans PML1(12).
